A KEGG organism pathway
Organism: Lysobacter gummosus (Prokaryotes > Bacteria > other Gammaproteobacteria > Lysobacter)
The steps and any description are KEGG's general ones. This genome's genes are matched to them by orthology.

Reaction sequence 1:
1. Acetyl-[acyl-carrier protein] + Malonyl-[acyl-carrier protein] => Acetoacetyl-[acp]. Acetyl-[acyl-carrier protein] + Malonyl-[acyl-carrier protein] <=> Acetoacetyl-[acp] + CO2 + Acyl-carrier protein (R04355, EC 2.3.1.179, 2.3.1.41). Catalysed by 3-oxoacyl-[acyl-carrier-protein] synthase I: LG3211_5049; 3-oxoacyl-[acyl-carrier-protein] synthase II: fabF (LG3211_1739).
2. Acetoacetyl-[acp] <=> (3R)-3-Hydroxybutanoyl-[acyl-carrier protein]. (3R)-3-Hydroxybutanoyl-[acyl-carrier protein] + NADP+ <=> Acetoacetyl-[acp] + NADPH + H+ (R04533, EC 1.1.1.100). Catalysed by 3-oxoacyl-[acyl-carrier protein] reductase: LG3211_0726, fabG (LG3211_1737), LG3211_2237, LG3211_2655, LG3211_4471, LG3211_5054.
3. (3R)-3-Hydroxybutanoyl-[acyl-carrier protein] <=> But-2-enoyl-[acyl-carrier protein]. (3R)-3-Hydroxybutanoyl-[acyl-carrier protein] <=> But-2-enoyl-[acyl-carrier protein] + H2O (R04428, EC 4.2.1.59). Catalysed by 3-hydroxyacyl-[acyl-carrier-protein] dehydratase: fabZ (LG3211_3329), LG3211_5060.
4. But-2-enoyl-[acyl-carrier protein] <=> Butyryl-[acp]. Butyryl-[acp] + NAD+ <=> But-2-enoyl-[acyl-carrier protein] + NADH + H+ (R04429, EC 1.3.1.9). Catalysed by enoyl-[acyl-carrier protein] reductase / trans-2-enoyl-CoA reductase (NAD+): LG3211_4444.
5. Butyryl-[acp] + Malonyl-[acyl-carrier protein] => 3-Oxohexanoyl-[acp]. Butyryl-[acp] + Malonyl-[acyl-carrier protein] <=> 3-Oxohexanoyl-[acp] + CO2 + Acyl-carrier protein (R04952, EC 2.3.1.179, 2.3.1.41). Catalysed by 3-oxoacyl-[acyl-carrier-protein] synthase I: LG3211_5049; 3-oxoacyl-[acyl-carrier-protein] synthase II: fabF.
6. 3-Oxohexanoyl-[acp] <=> (3R)-3-Hydroxyhexanoyl-[acyl-carrier protein]. (3R)-3-Hydroxyhexanoyl-[acyl-carrier protein] + NADP+ <=> 3-Oxohexanoyl-[acp] + NADPH + H+ (R04953, EC 1.1.1.100). Catalysed by 3-oxoacyl-[acyl-carrier protein] reductase: LG3211_0726, fabG, LG3211_2237, LG3211_2655, LG3211_4471, LG3211_5054.
7. (3R)-3-Hydroxyhexanoyl-[acyl-carrier protein] <=> trans-Hex-2-enoyl-[acp]. (3R)-3-Hydroxyhexanoyl-[acyl-carrier protein] <=> trans-Hex-2-enoyl-[acp] + H2O (R04954, EC 4.2.1.59). Catalysed by 3-hydroxyacyl-[acyl-carrier-protein] dehydratase: fabZ, LG3211_5060.
8. trans-Hex-2-enoyl-[acp] <=> Hexanoyl-[acp]. Hexanoyl-[acp] + NAD+ <=> trans-Hex-2-enoyl-[acp] + NADH + H+ (R04955, EC 1.3.1.9). Catalysed by enoyl-[acyl-carrier protein] reductase / trans-2-enoyl-CoA reductase (NAD+): LG3211_4444.
9. Hexanoyl-[acp] + Malonyl-[acyl-carrier protein] => 3-Oxooctanoyl-[acp]. Hexanoyl-[acp] + Malonyl-[acyl-carrier protein] <=> 3-Oxooctanoyl-[acp] + CO2 + Acyl-carrier protein (R04957, EC 2.3.1.179, 2.3.1.41). Catalysed by 3-oxoacyl-[acyl-carrier-protein] synthase I: LG3211_5049; 3-oxoacyl-[acyl-carrier-protein] synthase II: fabF.
10. 3-Oxooctanoyl-[acp] <=> (3R)-3-Hydroxyoctanoyl-[acyl-carrier protein]. (3R)-3-Hydroxyoctanoyl-[acyl-carrier protein] + NADP+ <=> 3-Oxooctanoyl-[acp] + NADPH + H+ (R04536, EC 1.1.1.100). Catalysed by 3-oxoacyl-[acyl-carrier protein] reductase: LG3211_0726, fabG, LG3211_2237, LG3211_2655, LG3211_4471, LG3211_5054.
11. (3R)-3-Hydroxyoctanoyl-[acyl-carrier protein] <=> trans-Oct-2-enoyl-[acp]. (3R)-3-Hydroxyoctanoyl-[acyl-carrier protein] <=> trans-Oct-2-enoyl-[acp] + H2O (R04537, EC 4.2.1.59). Catalysed by 3-hydroxyacyl-[acyl-carrier-protein] dehydratase: fabZ, LG3211_5060.
12. trans-Oct-2-enoyl-[acp] <=> Octanoyl-[acp]. Octanoyl-[acp] + NAD+ <=> trans-Oct-2-enoyl-[acp] + NADH + H+ (R04958, EC 1.3.1.9). Catalysed by enoyl-[acyl-carrier protein] reductase / trans-2-enoyl-CoA reductase (NAD+): LG3211_4444.
13. Octanoyl-[acp] + Malonyl-[acyl-carrier protein] => 3-Oxodecanoyl-[acp]. Octanoyl-[acp] + Malonyl-[acyl-carrier protein] <=> 3-Oxodecanoyl-[acp] + CO2 + Acyl-carrier protein (R04960, EC 2.3.1.179, 2.3.1.41). Catalysed by 3-oxoacyl-[acyl-carrier-protein] synthase I: LG3211_5049; 3-oxoacyl-[acyl-carrier-protein] synthase II: fabF.
14. 3-Oxodecanoyl-[acp] <=> (3R)-3-Hydroxydecanoyl-[acyl-carrier protein]. (3R)-3-Hydroxydecanoyl-[acyl-carrier protein] + NADP+ <=> 3-Oxodecanoyl-[acp] + NADPH (R04534, EC 1.1.1.100). Catalysed by 3-oxoacyl-[acyl-carrier protein] reductase: LG3211_0726, fabG, LG3211_2237, LG3211_2655, LG3211_4471, LG3211_5054.
15. (3R)-3-Hydroxydecanoyl-[acyl-carrier protein] <=> trans-Dec-2-enoyl-[acp]. (3R)-3-Hydroxydecanoyl-[acyl-carrier protein] <=> trans-Dec-2-enoyl-[acp] + H2O (R04535, EC 4.2.1.59). Catalysed by 3-hydroxyacyl-[acyl-carrier-protein] dehydratase: fabZ, LG3211_5060.
16. trans-Dec-2-enoyl-[acp] <=> Decanoyl-[acp]. Decanoyl-[acp] + NAD+ <=> trans-Dec-2-enoyl-[acp] + NADH + H+ (R04961, EC 1.3.1.9). Catalysed by enoyl-[acyl-carrier protein] reductase / trans-2-enoyl-CoA reductase (NAD+): LG3211_4444.
17. Decanoyl-[acp] + Malonyl-[acyl-carrier protein] => 3-Oxododecanoyl-[acp]. Decanoyl-[acp] + Malonyl-[acyl-carrier protein] <=> 3-Oxododecanoyl-[acp] + CO2 + Acyl-carrier protein (R04963, EC 2.3.1.179, 2.3.1.41). Catalysed by 3-oxoacyl-[acyl-carrier-protein] synthase I: LG3211_5049; 3-oxoacyl-[acyl-carrier-protein] synthase II: fabF.
18. 3-Oxododecanoyl-[acp] <=> (3R)-3-Hydroxydodecanoyl-[acyl-carrier protein]. (3R)-3-Hydroxydodecanoyl-[acyl-carrier protein] + NADP+ <=> 3-Oxododecanoyl-[acp] + NADPH + H+ (R04964, EC 1.1.1.100). Catalysed by 3-oxoacyl-[acyl-carrier protein] reductase: LG3211_0726, fabG, LG3211_2237, LG3211_2655, LG3211_4471, LG3211_5054.
19. (3R)-3-Hydroxydodecanoyl-[acyl-carrier protein] <=> trans-Dodec-2-enoyl-[acp]. (3R)-3-Hydroxydodecanoyl-[acyl-carrier protein] <=> trans-Dodec-2-enoyl-[acp] + H2O (R04965, EC 4.2.1.59). Catalysed by 3-hydroxyacyl-[acyl-carrier-protein] dehydratase: fabZ, LG3211_5060.
20. trans-Dodec-2-enoyl-[acp] <=> Dodecanoyl-[acyl-carrier protein]. Dodecanoyl-[acyl-carrier protein] + NAD+ <=> trans-Dodec-2-enoyl-[acp] + NADH + H+ (R04724, EC 1.3.1.9). Catalysed by enoyl-[acyl-carrier protein] reductase / trans-2-enoyl-CoA reductase (NAD+): LG3211_4444.
21. Dodecanoyl-[acyl-carrier protein] + Malonyl-[acyl-carrier protein] => 3-Oxotetradecanoyl-[acp]. Dodecanoyl-[acyl-carrier protein] + Malonyl-[acyl-carrier protein] <=> 3-Oxotetradecanoyl-[acp] + CO2 + Acyl-carrier protein (R04726, EC 2.3.1.179, 2.3.1.41). Catalysed by 3-oxoacyl-[acyl-carrier-protein] synthase I: LG3211_5049; 3-oxoacyl-[acyl-carrier-protein] synthase II: fabF.
22. 3-Oxotetradecanoyl-[acp] <=> (3R)-3-Hydroxytetradecanoyl-[acyl-carrier protein]. (3R)-3-Hydroxytetradecanoyl-[acyl-carrier protein] + NADP+ <=> 3-Oxotetradecanoyl-[acp] + NADPH + H+ (R04566, EC 1.1.1.100). Catalysed by 3-oxoacyl-[acyl-carrier protein] reductase: LG3211_0726, fabG, LG3211_2237, LG3211_2655, LG3211_4471, LG3211_5054.
23. (3R)-3-Hydroxytetradecanoyl-[acyl-carrier protein] <=> trans-Tetradec-2-enoyl-[acp]. (3R)-3-Hydroxytetradecanoyl-[acyl-carrier protein] <=> trans-Tetradec-2-enoyl-[acp] + H2O (R04568, EC 4.2.1.59). Catalysed by 3-hydroxyacyl-[acyl-carrier-protein] dehydratase: fabZ, LG3211_5060.
24. trans-Tetradec-2-enoyl-[acp] <=> Tetradecanoyl-[acp]. Tetradecanoyl-[acp] + NAD+ <=> trans-Tetradec-2-enoyl-[acp] + NADH + H+ (R04966, EC 1.3.1.9). Catalysed by enoyl-[acyl-carrier protein] reductase / trans-2-enoyl-CoA reductase (NAD+): LG3211_4444.
25. Tetradecanoyl-[acp] + Malonyl-[acyl-carrier protein] => 3-Oxohexadecanoyl-[acp]. Tetradecanoyl-[acp] + Malonyl-[acyl-carrier protein] <=> 3-Oxohexadecanoyl-[acp] + CO2 + Acyl-carrier protein (R04968, EC 2.3.1.179, 2.3.1.41). Catalysed by 3-oxoacyl-[acyl-carrier-protein] synthase I: LG3211_5049; 3-oxoacyl-[acyl-carrier-protein] synthase II: fabF.
26. 3-Oxohexadecanoyl-[acp] <=> (3R)-3-Hydroxypalmitoyl-[acyl-carrier protein]. (3R)-3-Hydroxypalmitoyl-[acyl-carrier protein] + NADP+ <=> 3-Oxohexadecanoyl-[acp] + NADPH + H+ (R04543, EC 1.1.1.100). Catalysed by 3-oxoacyl-[acyl-carrier protein] reductase: LG3211_0726, fabG, LG3211_2237, LG3211_2655, LG3211_4471, LG3211_5054.
27. (3R)-3-Hydroxypalmitoyl-[acyl-carrier protein] <=> trans-Hexadec-2-enoyl-[acp]. (3R)-3-Hydroxypalmitoyl-[acyl-carrier protein] <=> trans-Hexadec-2-enoyl-[acp] + H2O (R04544, EC 4.2.1.59). Catalysed by 3-hydroxyacyl-[acyl-carrier-protein] dehydratase: fabZ, LG3211_5060.
28. trans-Hexadec-2-enoyl-[acp] <=> Hexadecanoyl-[acp]. Hexadecanoyl-[acp] + NAD+ <=> trans-Hexadec-2-enoyl-[acp] + NADH + H+ (R04969, EC 1.3.1.9). Catalysed by enoyl-[acyl-carrier protein] reductase / trans-2-enoyl-CoA reductase (NAD+): LG3211_4444.

Reaction sequence 2 (genes listed for only part of it):
1. Acetyl-CoA <=> Malonyl-CoA. ATP + Acetyl-CoA + HCO3- <=> ADP + Orthophosphate + Malonyl-CoA (R00742, EC 6.4.1.2). Catalysed by acetyl-CoA carboxylase, biotin carboxylase subunit: accC (LG3211_0815); acetyl-CoA carboxylase carboxyl transferase subunit alpha: accA (LG3211_3337); acetyl-CoA carboxylase carboxyl transferase subunit beta: accD (LG3211_2189); acetyl-CoA carboxylase biotin carboxyl carrier protein: accB (LG3211_0817).
2. Malonyl-CoA => Malonyl-[acyl-carrier protein]. Malonyl-CoA + Acyl-carrier protein <=> CoA + Malonyl-[acyl-carrier protein] (R01626, EC 2.3.1.39). Catalysed by [acyl-carrier-protein] S-malonyltransferase: fabD (LG3211_1734).
3. From the substrate of step 1: Acetyl-CoA => Acetyl-[acyl-carrier protein]. Reaction R01624. No gene is listed for this step.
4. Acetyl-[acyl-carrier protein] + Malonyl-[acyl-carrier protein] => Acetoacetyl-[acp]. Reaction R04355 (LG3211_5049, fabF), as in step 1 of reaction sequence 1.
* Alternative to steps 3-4: Acetyl-CoA + Malonyl-[acyl-carrier protein] => Acetoacetyl-[acp]. Acetyl-CoA + Malonyl-[acyl-carrier protein] <=> Acetoacetyl-[acp] + CoA + CO2 (R10707, EC 2.3.1.180). Catalysed by 3-oxoacyl-[acyl-carrier-protein] synthase III: fabH (LG3211_1733), LG3211_3623.

Further reactions:
* Hexadecanoic acid => Palmitoyl-CoA. ATP + Hexadecanoic acid + CoA <=> AMP + Palmitoyl-CoA + Diphosphate (R01280, EC 6.2.1.3). Catalysed by long-chain-fatty-acid---CoA ligase: fadD (LG3211_2341).
* Acyl-[acyl-carrier protein] + Malonyl-[acyl-carrier protein] => 3-Oxoacyl-[acyl-carrier protein]. Acyl-[acyl-carrier protein] + Malonyl-[acyl-carrier protein] <=> 3-Oxoacyl-[acyl-carrier protein] + CO2 + Acyl-carrier protein (R02768, EC 2.3.1.179, 2.3.1.41). Catalysed by 3-oxoacyl-[acyl-carrier-protein] synthase I: LG3211_5049; 3-oxoacyl-[acyl-carrier-protein] synthase II: fabF.
* 3-Oxoacyl-[acyl-carrier protein] <=> (3R)-3-Hydroxyacyl-[acyl-carrier protein]. (3R)-3-Hydroxyacyl-[acyl-carrier protein] + NADP+ <=> 3-Oxoacyl-[acyl-carrier protein] + NADPH + H+ (R02767, EC 1.1.1.100). Catalysed by 3-oxoacyl-[acyl-carrier protein] reductase: LG3211_0726, fabG, LG3211_2237, LG3211_2655, LG3211_4471, LG3211_5054.
* (3R)-3-Hydroxyacyl-[acyl-carrier protein] <=> trans-2,3-Dehydroacyl-[acyl-carrier protein]. (3R)-3-Hydroxyacyl-[acyl-carrier protein] <=> trans-2,3-Dehydroacyl-[acyl-carrier protein] + H2O (R10208, EC 4.2.1.59). Catalysed by 3-hydroxyacyl-[acyl-carrier-protein] dehydratase: fabZ, LG3211_5060.
* trans-2,3-Dehydroacyl-[acyl-carrier protein] <=> Acyl-[acyl-carrier protein]. Acyl-[acyl-carrier protein] + NAD+ <=> trans-2,3-Dehydroacyl-[acyl-carrier protein] + NADH + H+ (R01403, EC 1.3.1.9). Catalysed by enoyl-[acyl-carrier protein] reductase / trans-2-enoyl-CoA reductase (NAD+): LG3211_4444.
* Hexadecanoyl-[acp] + Malonyl-[acyl-carrier protein] => 3-Oxostearoyl-[acp]. Hexadecanoyl-[acp] + Malonyl-[acyl-carrier protein] <=> 3-Oxostearoyl-[acp] + Acyl-carrier protein + CO2 (R07762, EC 2.3.1.179, 2.3.1.41). Catalysed by 3-oxoacyl-[acyl-carrier-protein] synthase I: LG3211_5049; 3-oxoacyl-[acyl-carrier-protein] synthase II: fabF.
* 3-Oxostearoyl-[acp] <=> (3R)-3-Hydroxyoctadecanoyl-[acyl-carrier protein]. 3-Oxostearoyl-[acp] + NADPH + H+ <=> (3R)-3-Hydroxyoctadecanoyl-[acyl-carrier protein] + NADP+ (R07763, EC 1.1.1.100). Catalysed by 3-oxoacyl-[acyl-carrier protein] reductase: LG3211_0726, fabG, LG3211_2237, LG3211_2655, LG3211_4471, LG3211_5054.
* (3R)-3-Hydroxyoctadecanoyl-[acyl-carrier protein] <=> (2E)-Octadecenoyl-[acp]. (3R)-3-Hydroxyoctadecanoyl-[acyl-carrier protein] <=> (2E)-Octadecenoyl-[acp] + H2O (R07764, EC 2.3.1.-, 4.2.1.-). Catalysed by 3-hydroxyacyl-[acyl-carrier-protein] dehydratase: fabZ, LG3211_5060.
* Long-chain fatty acid => Long-chain acyl-CoA. ATP + Long-chain fatty acid + CoA <=> AMP + Diphosphate + Long-chain acyl-CoA (R00390, EC 6.2.1.3). Catalysed by long-chain-fatty-acid---CoA ligase: fadD.

Other genes on the map:
* acpP (LG3211_1738): acyl carrier protein [K02078]
* LG3211_5062: phosphopantetheine attachment site family protein [K02078]

Compounds on the reference map, across all species:
Acetyl-CoA; Malonyl-CoA; Palmitoyl-CoA; Acyl-[acyl-carrier protein]; Acyl-carrier protein; Hexadecanoic acid; Malonate; Long-chain fatty acid; 3-Oxoacyl-[acyl-carrier protein]; trans-2,3-Dehydroacyl-[acyl-carrier protein]; (9Z)-Octadecenoic acid; Oleoyl-[acyl-carrier protein]; Malonyl-[acyl-carrier protein]; (3R)-3-Hydroxyacyl-[acyl-carrier protein]; Octadecanoic acid; Decanoic acid; Dodecanoic acid; Long-chain acyl-CoA; Acetyl-[acyl-carrier protein]; Octadecanoyl-[acyl-carrier protein]; cis-Dec-3-enoyl-[acp]; But-2-enoyl-[acyl-carrier protein]; (3R)-3-Hydroxybutanoyl-[acyl-carrier protein]; (3R)-3-Hydroxydecanoyl-[acyl-carrier protein]; (3R)-3-Hydroxyoctanoyl-[acyl-carrier protein]; (3R)-3-Hydroxypalmitoyl-[acyl-carrier protein]; (3R)-3-Hydroxytetradecanoyl-[acyl-carrier protein]; Dodecanoyl-[acyl-carrier protein]; Acetoacetyl-[acp]; Butyryl-[acp]; 3-Oxohexanoyl-[acp]; (3R)-3-Hydroxyhexanoyl-[acyl-carrier protein]; trans-Hex-2-enoyl-[acp]; Hexanoyl-[acp]; 3-Oxooctanoyl-[acp]; trans-Oct-2-enoyl-[acp]; Octanoyl-[acp]; 3-Oxodecanoyl-[acp]; trans-Dec-2-enoyl-[acp]; Decanoyl-[acp]; 3-Oxododecanoyl-[acp]; (3R)-3-Hydroxydodecanoyl-[acyl-carrier protein]; trans-Dodec-2-enoyl-[acp]; 3-Oxotetradecanoyl-[acp]; trans-Tetradec-2-enoyl-[acp]; Tetradecanoyl-[acp]; 3-Oxohexadecanoyl-[acp]; trans-Hexadec-2-enoyl-[acp]; Hexadecanoyl-[acp]; Octanoic acid; Tetradecanoic acid; (9Z)-Hexadecenoic acid; 3-Oxostearoyl-[acp]; (3R)-3-Hydroxyoctadecanoyl-[acyl-carrier protein]; (2E)-Octadecenoyl-[acp]; Hexadecenoyl-[acyl-carrier protein]; Long-chain acyl-[acyl-carrier protein]; n-7 Unsaturated acyl-[acyl-carrier protein]

This pathway is Fatty acid biosynthesis - Lysobacter gummosus.
KEGG pathway lgu00061
Class: Metabolism > Lipid metabolism

Modules complete in this genome:
* beta-Oxidation, acyl-CoA synthesis (M00086)
* Fatty acid biosynthesis, initiation (M00082)
* Fatty acid biosynthesis, elongation (M00083)

Related pathways:
* Citrate cycle (TCA cycle); Fatty acid degradation; beta-Alanine metabolism; Glycerolipid metabolism; Glycerophospholipid metabolism; Pyruvate metabolism; Lipoic acid metabolism
